Organism: Labedaea rhizosphaerae. Proteins placed by automatic annotation (unreviewed entries).

Sub-pathway: L-cysteine from L-homocysteine and L-serine
Step 1 of 2: cystathionine beta-synthase (EC 4.2.1.22). Genes: EV186_101159 (A0A4R6SJZ0)
  L-homocysteine + L-serine = L,L-cystathionine + H2O [RHEA:10112]

Pathway: L-cysteine biosynthesis (amino-acid biosynthesis) in Labedaea rhizosphaerae.
